Organism: Dioscorea dumetorum
Source: MapMan bin assignment (PLAZA 5.0)

Genes assigned to this bin (3):
- DDU556G1187
- DDU615G0007
- DDU314G0311

MapMan bin: Protein homeostasis > proteolysis > metallopeptidase activities > FtsH endopeptidase activities > FtsH mitochondrial protease complexes > component FtsH4/11
Identifier: 19.4.5.8.1.1
Parent bin: Protein homeostasis > proteolysis > metallopeptidase activities > FtsH endopeptidase activities > FtsH mitochondrial protease complexes
